MapMan bin: RNA processing > organelle machinery > RNA modification > tRNA maturation > GTPase (TrmE)
Species: Zea mays
Database: MapMan bin assignment (MapMan store resource 537)
Identifier: 16.6.2.1.2
Parent bin: RNA processing > organelle machinery > RNA modification > tRNA maturation

Genes assigned to this bin (1):
- LOC100283042 (uncharacterized LOC100283042)
